Murein Biosynthesis in Weissella halotolerans DSM 20190
Subsystem of EMBL GEMs Weissella halotolerans DSM 20190, a genome-scale metabolic model of Weissella halotolerans DSM 20190. It holds 3 reactions and 3 genes.
The model file names no subsystems; reactions are grouped by the subsystem or pathway that their identifiers have in BiGG, VMH, KEGG or MetaCyc, so a group may be only a fragment of its pathway.

1. Murein polymerizing transglycosylase (MPTG)
   2 Undecaprenyl-diphospho-N-acetylmuramoyl-(N-acetylglucosamine)-L-ala-D-glu-meso-2,6-diaminopimeloyl-D-ala-D-ala [cytosol] → 2 H+ [cytosol] + 2 Undecaprenyl diphosphate [cytosol] + Two linked disacharide pentapeptide murein units (uncrosslinked, middle of chain) [periplasm]
   Genes: WP_022791739.1 or WP_081634554.1

2. Murein D,D-carboxypeptidase (murein5p5p) (periplasm) (MDDCP3pp), EC 3.4.16.4
   H2O + Two linked disacharide pentapeptide murein units (uncrosslinked, middle of chain) → D-Alanine + Two linked disacharide pentapeptide and tetrapeptide murein units (uncrosslinked, middle of chain)  (periplasm)
   Genes: WP_022791567.1

3. Murein D,D-carboxypeptidase (murein5p4p) (periplasm) (MDDCP4pp), EC 3.4.16.4
   H2O + Two linked disacharide pentapeptide and tetrapeptide murein units (uncrosslinked, middle of chain) → D-Alanine + Two linked disacharide tetrapeptide murein units (uncrosslinked, middle of chain)  (periplasm)
   Genes: WP_022791567.1

Genes: WP_022791567.1, WP_022791739.1, WP_081634554.1